One subsystem of AGORA2 Fusobacterium nucleatum subsp polymorphum ATCC 10953, a genome-scale metabolic model of Fusobacterium nucleatum subsp polymorphum ATCC 10953, version 2.01: 6 reactions and 15 genes.

1. Carbamoyl-Phosphate Synthase (Glutamine-Hydrolysing), EC 6.3.5.5
   2 ATP + L-glutamine + H2O + Bicarbonate => 2 ADP + Carbamoyl phosphate + L-glutamate + 2 H+ + phosphate  (cytosol)
   Genes: 393480.8.1565_1.peg or 393480.8.1567_4.peg

2. aspartate carbamoyltransferase, EC 2.1.3.2
   L-aspartate + Carbamoyl phosphate => N-Carbamoyl-L-aspartate + H+ + phosphate  (cytosol)
   Genes: 393480.8.1570_5.peg

3. Dihydroorotase, EC 3.5.2.3
   (S)-dihydroorotate + H2O <=> N-Carbamoyl-L-aspartate + H+  (cytosol)
   Genes: 393480.8.1568_6.peg

4. Orotidine-5-phosphate pyrophosphate phosphoribosyltransferase, EC 2.4.2.10
   Orotate + 5-Phospho-alpha-D-ribose 1-diphosphate => Orotidine 5-phosphate + Diphosphate  (cytosol)
   Genes: 393480.8.1560_13.peg

5. Orotidine-5-Phosphate Decarboxylase, EC 4.1.1.23
   H+ + Orotidine 5-phosphate => CO2 + UMP  (cytosol)
   Genes: 393480.8.1561_14.peg

6. yUMP synthetase, EC 4.2.1.70
   alpha-D-Ribose 5-phosphate + uracil <=> H2O + Pseudouridine 5-phosphate  (cytosol)
   Genes: ((AT688_RS05845 or FNP_RS10675) and FNP_RS00610) or (unknown gene and (FNP_RS00285 or FNP_RS03580) and AT688_RS07205 and unknown gene and (FNP_RS02885 or FNP_RS03200) and FNP_RS05955)

Genes: 393480.8.1570_5.peg, 393480.8.1565_1.peg, 393480.8.1567_4.peg, 393480.8.1568_6.peg, 393480.8.1561_14.peg, 393480.8.1560_13.peg, AT688_RS05845, FNP_RS10675, FNP_RS00610, FNP_RS00285, FNP_RS03580, AT688_RS07205, FNP_RS02885, FNP_RS03200, FNP_RS05955

Subsystem: Pyrimidine synthesis